One subsystem of SRR22360817_bin.21 (ParkinsonLab/Chicken_microbiome), a genome-scale metabolic model of Candidatus Gallimonas intestinavium: 12 reactions and 3 genes.

- L-Homoserine + Succinyl-CoA -> CoA + O-Succinyl-L-homoserine in the cytosol. Succinyl-CoA:L-homoserine O-succinyltransferase (EC 2.3.1.46), encoded by k141_164754_9541_10440. KEGG R01777; MetaNetX MNXR100741.
- H+ + Cystathionine + Succinate <-> L-Cysteine + O-Succinyl-L-homoserine in the cytosol. O-Succinyl-L-homoserine succinate-lyase (adding cysteine) (EC 2.5.1.48), encoded by k141_164754_8285_9535. KEGG R02508; MetaNetX MNXR107552.
- H2O + L-Cysteine -> H+ + NH3 + Pyruvate + H2S in the cytosol. L-Cysteine hydrogen-sulfide-lyase (deaminating; pyruvate-forming) (EC 4.4.1.1, 4.2.1.15), encoded by k141_164754_8276_9535. KEGG R00782; MetaNetX MNXR96994.
- H2O + L-Cystine <-> NH3 + Pyruvate + Thiocysteine in the cytosol. L-Cystine L-Cysteine-lyase (deaminating) (EC 4.4.1.1, 4.2.1.15), encoded by k141_164754_8276_9535. KEGG R02408; MetaNetX MNXR96943.
- H2S + O-Succinyl-L-homoserine <-> Homocysteine + Succinate in the cytosol. O4-succinyl-L-homoserine:hydrogen sulfide S-(3-amino-3-carboxypropyl)transferase (EC 2.5.1.48), encoded by k141_164754_8285_9535. KEGG R01288; MetaNetX MNXR104382.
- Selenocysteine + O-Succinylhomoserine <-> H+ + Succinate + Selenocystathionine in the cytosol. O4-succinyl-L-homoserine:L-selenocysteine Se-(3-amino-3-carboxypropyl)transferase (EC 2.5.1.48), encoded by k141_164754_8285_9535.
- L-Cysteine + O-Succinyl-L-homoserine <-> H+ + Succinate + (2R)-2-azaniumyl-4-{[(2R)-2-azaniumyl-2-carboxylatoethyl]sulfanyl}butanoate in the cytosol. O-Succinyl-L-homoserine succinate-lyase (adding cysteine) (EC 2.5.1.48), encoded by k141_164754_8285_9535.
- Selenocysteine + O-Acetylhomoserine <-> H+ + Acetate + Selenocystathionine in the cytosol. O-Acetylhomoserine succinate-lyase (adding cysteine) (EC 2.5.1.48), encoded by k141_164754_8285_9535.
- O-Acetyl-L-homoserine + L-Cysteine <-> H+ + Acetate + Cystathionine in the cytosol. O-Acetyl-L-homoserine succinate-lyase (adding cysteine) (EC 2.5.1.48), encoded by k141_164754_8285_9535.
- Selenocysteine + O-Phosphorylhomoserine <-> H+ + Phosphate + Selenocystathionine in the cytosol. O-phosphorylhomoserine:selenocysteine Se-(3-amino-3-carboxypropyl)transferase (EC 2.5.1.48), encoded by k141_164754_8285_9535. KEGG R04944; MetaNetX MNXR109239.
- MTTL + O-Succinyl-L-homoserine -> H+ + L-Methionine + Succinate in the cytosol. O-succinylhomoserine lyase (methanethiol) (EC 2.5.1.48), encoded by k141_164754_8285_9535.
- O-Phospho-L-homoserine + Selenocysteine -> Phosphate + Selenocystathionine in the cytosol. O-phosphorylhomoserine:selenocysteine Se-(3-amino-3-carboxypropyl)transferase (EC 2.5.1.48), encoded by k141_164754_8285_9535.

Genes: k141_164754_8276_9535, k141_164754_9541_10440, k141_164754_8285_9535

Subsystem: L-methionine biosynthesis I